EMBL GEMs Aquimixticola soesokkakensis CECT 8620: Sulfur metabolism
Organism: Aquimixticola soesokkakensis CECT 8620
5 reactions and 3 genes.
The model file names no subsystems; reactions are grouped by the subsystem or pathway that their identifiers have in BiGG, VMH, KEGG or MetaCyc, so a group may be only a fragment of its pathway.

1. Adenosine 5'-phosphosulfate reductase; (APSR), EC 1.8.4.10
   Adenosine 5'-phosphosulfate + Reduced thioredoxin → AMP + 2 H+ + Sulfite + Oxidized thioredoxin  (cytosol)
   Genes: WP_085837265.1

2. Thiosulfate Reductase (TSULR3e), EC 2.8.1.3
   2 Reduced glutathione + Thiosulfate ⇌ Oxidized glutathione + Hydrogen sulfide + Sulfite  (cytosol)

3. FMNH2 dependent monooxygenase (FDMOtau)
   Reduced FMN + O2 + Taurine → Aminoacetaldehyde + FMN + H+ + H2O + Sulfite  (cytosol)
   Genes: WP_085835463.1

4. Aminoacetaldehyde oxidation (ALDD31)
   Aminoacetaldehyde + H2O + NAD+ → Glycine + 2 H+ + NADH  (cytosol)
   Genes: WP_085836774.1

5. Sulfite reductase (menaquinol) periplasmic (SULR2pp)
   3 Menaquinol 8 [cytosol] + 2 H+ [periplasm] + Sulfite [periplasm] → 3 Menaquinone 8 [cytosol] + 3 H2O [periplasm] + Hydrogen sulfide [periplasm]